beta-Lactam resistance - Humidisolicoccus flavus
KEGG pathway hfa01501
Organism: Humidisolicoccus flavus (Prokaryotes > Bacteria > Actinomycetota > Humidisolicoccus)
Projected from a reference pathway through KEGG orthologs, so not all of it need apply to this organism.
Class: Human Diseases > Drug resistance: antimicrobial

## Interactions and regulation (reference wiring, genes placed by orthology)
* Key: -> activation, -| inhibition, => induced expression, =| repressed expression, --- binding, -+- dissociation, ..> indirect effect, -/- lost interaction, ... state change.
* beta-Lactam antibiotics -| U2H20_03235 [ftsI]
* beta-Lactam antibiotics -> U2H20_04350 [oppA] group (U2H20_04350 [oppA], U2H20_04345 [oppB], U2H20_04340 [oppC], U2H20_07685 [oppD], U2H20_00340 [oppF], U2H20_07680 [oppF]) (indirect effect)

## Genes
* U2H20_04350: ABC transporter substrate-binding protein [K15580]
* U2H20_04345: ABC transporter permease [K15581]
* U2H20_04340: ABC transporter permease [K15582]
* U2H20_00340: ABC transporter ATP-binding protein [K10823]
* U2H20_07685: ABC transporter ATP-binding protein [K15583]
* U2H20_07680: dipeptide ABC transporter ATP-binding protein [K10823]
* U2H20_03235: penicillin-binding protein 2 [K03587; EC 3.4.16.4]
